A KEGG organism pathway
Organism: Methylovulum psychrotolerans (Prokaryotes > Bacteria > other Gammaproteobacteria > Methylovulum)
Derived from the reference map by orthology, which does not show that the pathway is active here.

Reaction sequence 1:
1) Pyruvate + Thiamin diphosphate => 2-(alpha-Hydroxyethyl)thiamine diphosphate. Pyruvate + Thiamin diphosphate <=> 2-(alpha-Hydroxyethyl)thiamine diphosphate + CO2 (R00014, EC 1.2.4.1). Catalysed by pyruvate dehydrogenase E1 component: aceE (CEK71_07005).
2) 2-(alpha-Hydroxyethyl)thiamine diphosphate + Enzyme N6-(lipoyl)lysine <=> [Dihydrolipoyllysine-residue acetyltransferase] S-acetyldihydrolipoyllysine + Thiamin diphosphate (R03270, EC 1.2.4.1). Catalysed by pyruvate dehydrogenase E1 component: aceE.
3) [Dihydrolipoyllysine-residue acetyltransferase] S-acetyldihydrolipoyllysine <=> Acetyl-CoA + Enzyme N6-(dihydrolipoyl)lysine. Acetyl-CoA + Enzyme N6-(dihydrolipoyl)lysine <=> CoA + [Dihydrolipoyllysine-residue acetyltransferase] S-acetyldihydrolipoyllysine (R02569, EC 2.3.1.12). Catalysed by pyruvate dehydrogenase E2 component (dihydrolipoyllysine-residue acetyltransferase): aceF (CEK71_07000).
Alternative to steps 1-3: Pyruvate => Acetyl-CoA. Pyruvate + CoA + NAD+ <=> Acetyl-CoA + CO2 + NADH + H+ (R00209, EC 1.2.1.104). Catalysed by pyruvate dehydrogenase E1 component: aceE; dihydrolipoyl dehydrogenase: lpdA (CEK71_03210), lpdA (CEK71_06995); pyruvate dehydrogenase E2 component (dihydrolipoyllysine-residue acetyltransferase): aceF. Alternatively: 2 Reduced ferredoxin + Acetyl-CoA + CO2 + 2 H+ <=> 2 Oxidized ferredoxin + Pyruvate + CoA (R01196, EC 1.2.7.1). Catalysed by pyruvate-ferredoxin/flavodoxin oxidoreductase: nifJ (CEK71_06405). Alternatively: Pyruvate + CoA + Oxidized flavodoxin <=> Acetyl-CoA + CO2 + Reduced flavodoxin (R10866, EC 1.2.8.1). Catalysed by pyruvate-ferredoxin/flavodoxin oxidoreductase: nifJ.
4) Enzyme N6-(dihydrolipoyl)lysine <=> Enzyme N6-(lipoyl)lysine. Enzyme N6-(dihydrolipoyl)lysine + NAD+ <=> Enzyme N6-(lipoyl)lysine + NADH + H+ (R07618, EC 1.8.1.4). Catalysed by dihydrolipoyl dehydrogenase: lpdA.

Reaction sequence 2:
1) Phosphoenolpyruvate + CO2 => Oxaloacetate. Orthophosphate + Oxaloacetate <=> H2O + Phosphoenolpyruvate + CO2 (R00345, EC 4.1.1.31). Catalysed by phosphoenolpyruvate carboxylase: CEK71_01510.
2) Oxaloacetate <=> (S)-Malate. (S)-Malate + NAD+ <=> Oxaloacetate + NADH + H+ (R00342, EC 1.1.1.37). Catalysed by malate dehydrogenase: CEK71_10725.

Further reactions:
(S)-Malate <=> Pyruvate + CO2. (S)-Malate + NADP+ <=> Pyruvate + CO2 + NADPH + H+ (R00216, EC 1.1.1.40). Catalysed by malate dehydrogenase (oxaloacetate-decarboxylating)(NADP+): CEK71_10830.
Acetyl phosphate <=> Acetate. ATP + Acetate <=> ADP + Acetyl phosphate (R00315, EC 2.7.2.1). Catalysed by acetate kinase: CEK71_17650.
Pyruvate <=> Phosphoenolpyruvate. ATP + Pyruvate + H2O <=> AMP + Phosphoenolpyruvate + Orthophosphate (R00199, EC 2.7.9.2). Catalysed by pyruvate, water dikinase: CEK71_01190.
Phosphoenolpyruvate => Pyruvate. ATP + Pyruvate <=> ADP + Phosphoenolpyruvate (R00200, EC 2.7.1.40). Catalysed by pyruvate kinase: pyk (CEK71_15555).
Acetyl phosphate => Acetate. Acetyl phosphate + H2O <=> Acetate + Orthophosphate (R00317, EC 3.6.1.7). Catalysed by acylphosphatase: CEK71_18235.
Acetate <=> Acetyl adenylate. ATP + Acetate <=> Diphosphate + Acetyl adenylate (R00316, EC 6.2.1.1). Catalysed by acetyl-CoA synthetase: acs (CEK71_04820).
Acetyl adenylate <=> Acetyl-CoA. Acetyl adenylate + CoA <=> AMP + Acetyl-CoA (R00236, EC 6.2.1.1). Catalysed by acetyl-CoA synthetase: acs.
Acetyl-CoA => (R)-2-Hydroxybutane-1,2,4-tricarboxylate. Acetyl-CoA + H2O + 2-Oxoglutarate <=> (R)-2-Hydroxybutane-1,2,4-tricarboxylate + CoA (R00271, EC 2.3.3.14). Catalysed by homocitrate synthase NifV: nifV (CEK71_18900).
Acetyl-CoA => Malonyl-CoA. ATP + Acetyl-CoA + HCO3- <=> ADP + Orthophosphate + Malonyl-CoA (R00742, EC 6.4.1.2). Catalysed by acetyl-CoA carboxylase, biotin carboxylase subunit: accC (CEK71_10210); acetyl-CoA carboxylase carboxyl transferase subunit alpha: accA (CEK71_02025); acetyl-CoA carboxylase carboxyl transferase subunit beta: CEK71_08920; acetyl-CoA carboxylase biotin carboxyl carrier protein: accB (CEK71_10215).
Acetyl-CoA => alpha-Isopropylmalate. alpha-Isopropylmalate + CoA <=> Acetyl-CoA + 3-Methyl-2-oxobutanoic acid + H2O (R01213, EC 2.3.3.13). Catalysed by 2-isopropylmalate synthase: leuA (CEK71_01040), CEK71_02140.
Phosphoenolpyruvate => Pyruvate. Nucleoside triphosphate + Pyruvate <=> NDP + Phosphoenolpyruvate (R02320, EC 2.7.1.40). Catalysed by pyruvate kinase: pyk.
Oxaloacetate => Pyruvate. Oxaloacetate + 2 Sodium cation <=> Pyruvate + CO2 + 2 Sodium cation (R12212, EC 7.2.4.2). Catalysed by oxaloacetate decarboxylase (Na+ extruding) subunit alpha: oadA (CEK71_09575); oxaloacetate decarboxylase (Na+ extruding) subunit gamma: CEK71_09580; carboxybiotin decarboxylase: CEK71_09570.
(S)-Malate <=> Fumarate. (S)-Malate <=> Fumarate + H2O (R01082, EC 4.2.1.2). Catalysed by fumarate hydratase, class II: aspA (CEK71_04400).
Ethanol <=> Acetaldehyde. Ethanol + NADP+ <=> Acetaldehyde + NADPH + H+ (R00746, EC 1.1.1.2). Catalysed by alcohol dehydrogenase (NADP+): CEK71_15145.
Ethanol <=> Acetaldehyde. Ethanol + NAD+ <=> Acetaldehyde + NADH + H+ (R00754, EC 1.1.1.1). Catalysed by alcohol dehydrogenase, propanol-preferring: CEK71_11435.
(R)-S-Lactoylglutathione => (R)-Lactate. (R)-S-Lactoylglutathione + H2O <=> Glutathione + (R)-Lactate (R01736, EC 3.1.2.6). Catalysed by hydroxyacylglutathione hydrolase: gloB (CEK71_16015).
(R)-S-Lactoylglutathione <=> Methylglyoxal. (R)-S-Lactoylglutathione <=> Glutathione + Methylglyoxal (R02530, EC 4.4.1.5). Catalysed by lactoylglutathione lyase: CEK71_05540.
Ethanol <=> Acetaldehyde. Ethanol + 2 Ferricytochrome cL <=> Acetaldehyde + 2 Ferrocytochrome cL + 2 H+ (R09127, EC 1.1.2.7). Catalysed by methanol dehydrogenase (cytochrome c) subunit 1: CEK71_12435; methanol dehydrogenase (cytochrome c) subunit 2: CEK71_12450.

Compounds on the reference map, across all species:
Pyruvate; Acetyl-CoA; Acetate; Oxaloacetate; Succinate; Formate; Thiamin diphosphate; Phosphoenolpyruvate; Malonyl-CoA; Acetaldehyde; Fumarate; (S)-Malate; (S)-Lactate; Acetyl phosphate; (R)-Lactate; Acetoacetyl-CoA; (S)-Lactaldehyde; Ethanol; Methylglyoxal; (R)-Lactaldehyde; (R)-2-Hydroxybutane-1,2,4-tricarboxylate; (R)-2-Ethylmalate; alpha-Isopropylmalate; Acetylenedicarboxylate; (R)-S-Lactoylglutathione; 2-Hydroxyethylenedicarboxylate; 2-(alpha-Hydroxyethyl)thiamine diphosphate; Acetyl adenylate; 2-Propylmalate; Enzyme N6-(lipoyl)lysine; Enzyme N6-(dihydrolipoyl)lysine; [Dihydrolipoyllysine-residue acetyltransferase] S-acetyldihydrolipoyllysine

The pathway described above: Pyruvate metabolism - Methylovulum psychrotolerans
KEGG pathway mpsy00620
Class: Metabolism > Carbohydrate metabolism

Modules complete in this genome:
CAM (Crassulacean acid metabolism), dark (M00168)
Pyruvate oxidation, pyruvate => acetyl-CoA (M00307)

Related pathways:
Glycolysis / Gluconeogenesis; Citrate cycle (TCA cycle); Fatty acid biosynthesis; Alanine, aspartate and glutamate metabolism; Glycine, serine and threonine metabolism; Valine, leucine and isoleucine biosynthesis; Lysine biosynthesis; Glyoxylate and dicarboxylate metabolism; Propanoate metabolism; Butanoate metabolism; Nicotinate and nicotinamide metabolism
